A KEGG organism pathway
Organism: Egibacter rhizosphaerae (Prokaryotes > Bacteria > Actinomycetota > Egibacter)
Derived from the reference map by orthology, which does not show that the pathway is active here.

## Reactions
- L-Aspartate => 4-Phospho-L-aspartate. ATP + L-Aspartate <=> ADP + 4-Phospho-L-aspartate (R00480, EC 2.7.2.4). Catalysed by aspartate kinase: ER308_07770.
- Sulfate => Adenylyl sulfate. ATP + Sulfate <=> Diphosphate + Adenylyl sulfate (R00529, EC 2.7.7.4). Catalysed by sulfate adenylyltransferase subunit 1: ER308_15935; sulfate adenylyltransferase subunit 2: cysD (ER308_15930).
- Pyruvate + L-Aspartate 4-semialdehyde => (2S,4S)-4-Hydroxy-2,3,4,5-tetrahydrodipicolinate. L-Aspartate 4-semialdehyde + Pyruvate <=> (2S,4S)-4-Hydroxy-2,3,4,5-tetrahydrodipicolinate + H2O (R10147, EC 4.3.3.7). Catalysed by 4-hydroxy-tetrahydrodipicolinate synthase: dapA (ER308_17950).
- (2S,4S)-4-Hydroxy-2,3,4,5-tetrahydrodipicolinate => 2,3,4,5-Tetrahydrodipicolinate. 2,3,4,5-Tetrahydrodipicolinate + NAD+ + H2O <=> (2S,4S)-4-Hydroxy-2,3,4,5-tetrahydrodipicolinate + NADH + H+ (R04198, EC 1.17.1.8). Catalysed by 4-hydroxy-tetrahydrodipicolinate reductase: ER308_04860.
- (2S,4S)-4-Hydroxy-2,3,4,5-tetrahydrodipicolinate => 2,3,4,5-Tetrahydrodipicolinate. 2,3,4,5-Tetrahydrodipicolinate + NADP+ + H2O <=> (2S,4S)-4-Hydroxy-2,3,4,5-tetrahydrodipicolinate + NADPH + H+ (R04199, EC 1.17.1.8). Catalysed by 4-hydroxy-tetrahydrodipicolinate reductase: ER308_04860.
- (S)-4-Hydroxymandelate => 4-Hydroxyphenylglyoxylate. (S)-4-Hydroxymandelate + Oxygen <=> 4-Hydroxyphenylglyoxylate + Hydrogen peroxide (R06633, EC 1.1.3.46). Catalysed by 4-hydroxymandelate oxidase: ER308_09970.

## Other genes on the map
- ER308_07765: aspartate-semialdehyde dehydrogenase [K00133; EC 1.2.1.11]

Name of this pathway: Monobactam biosynthesis - Egibacter rhizosphaerae
KEGG pathway erz00261
Class: Metabolism > Biosynthesis of other secondary metabolites

Monobactams are beta-lactam antibiotics containing a monocyclic beta-lactam nucleus, which is structurally different from penicillin and cephalosporin core structures with another fused ring. This diagram shows biosynthesis of nocardicin A, a naturally occurring monobactam, via the pentapeptide formed by condensation of L-4-hydroxyphenylglycine (L-pHPG), L-arginine and L-serine. Other naturally occurring monobactams are also shown but the biosynthetic pathway is not yet fully characterized. Sulfazecin and other 3-aminomonobactamic acid derivatives are derived from serine or threonine, and tabtoxinine-beta-lactam is a phytotoxin. Aztreonam, a synthetic monobactam originally isolated as SQ 26,180 from Chromobacterium violaceum, is the first clinically used monobactam.
